L-homocysteine biosynthesis in Penicillium brasilianum

Class: Amino-acid biosynthesis. Proteins placed by automatic annotation (unreviewed entries).

Sub-pathway: L-homocysteine from S-adenosyl-L-homocysteine
Step 1 of 1: adenosylhomocysteinase (EC 3.13.2.1). Genes: PMG11_07636 (A0A0F7TQF8)
  S-adenosyl-L-homocysteine + H2O = L-homocysteine + adenosine [RHEA:21708]
